MapMan bin: Coenzyme metabolism > phylloquinone biosynthesis
Species: Zea mays
Database: MapMan bin assignment (PLAZA 5.0)
Identifier: 7.14
Parent bin: Coenzyme metabolism
Child terms with annotated genes: Coenzyme metabolism > phylloquinone biosynthesis > salvage phytyl-diphosphate biosynthesis (1); Coenzyme metabolism > phylloquinone biosynthesis > isochorismate synthase (ICS) (1); Coenzyme metabolism > phylloquinone biosynthesis > multifunctional phylloquinone biosynthesis protein (PHYLLO) (2); Coenzyme metabolism > phylloquinone biosynthesis > 2-succinylbenzoate:CoA ligase (MenE) (1); Coenzyme metabolism > phylloquinone biosynthesis > 1,4-dihydroxy-2-naphthoyl-CoA synthase (MenB/DHNS) (1); Coenzyme metabolism > phylloquinone biosynthesis > 1,4-dihydroxy-2-naphthoyl-CoA thioesterase (MenH/DHNAT) (3); Coenzyme metabolism > phylloquinone biosynthesis > 1,4-dihydroxy-2-naphtoate-phytyltransferase (MenA/ABC4) (1); Coenzyme metabolism > phylloquinone biosynthesis > 2-phytyl-1,4-naphthoquinone methyltransferase (MenG) (1)

Coenzyme metabolism > phylloquinone biosynthesis > salvage phytyl-diphosphate biosynthesis (1):
LOC100283913

Coenzyme metabolism > phylloquinone biosynthesis > isochorismate synthase (ICS) (1):
- LOC100275708 (Isochorismate synthase 2 chloroplastic)

Coenzyme metabolism > phylloquinone biosynthesis > multifunctional phylloquinone biosynthesis protein (PHYLLO) (2):
- Zm00001eb245360
- Zm00001eb245370

Coenzyme metabolism > phylloquinone biosynthesis > 2-succinylbenzoate:CoA ligase (MenE) (1):
- LOC100275595 (putative AMP-dependent synthetase and ligase superfamily protein)

Coenzyme metabolism > phylloquinone biosynthesis > 1,4-dihydroxy-2-naphthoyl-CoA synthase (MenB/DHNS) (1):
- LOC100304279 (uncharacterized LOC100304279)

Coenzyme metabolism > phylloquinone biosynthesis > 1,4-dihydroxy-2-naphthoyl-CoA thioesterase (MenH/DHNAT) (3):
LOC100283760, LOC100383169, LOC100277871

Coenzyme metabolism > phylloquinone biosynthesis > 1,4-dihydroxy-2-naphtoate-phytyltransferase (MenA/ABC4) (1):
- LOC100285808 (uncharacterized LOC100285808)

Coenzyme metabolism > phylloquinone biosynthesis > 2-phytyl-1,4-naphthoquinone methyltransferase (MenG) (1):
- LOC100384459 (2-phytyl-14-beta-naphthoquinone methyltransferase chloroplastic)
